Regulon: Lj0g3v0254589 targets
Species: Lotus japonicus
Database: PlantRegMap
Method: promoter scan with the factor's binding motif, no further support

Genes with the motif in their promoter (370):
Lj0g3v0006549, Lj0g3v0008489, Lj0g3v0009789, Lj0g3v0014639, Lj0g3v0015839, Lj0g3v0017229, Lj0g3v0017309, Lj0g3v0017319, Lj0g3v0017329, Lj0g3v0020169, Lj0g3v0034719, Lj0g3v0035999, Lj0g3v0037289, Lj0g3v0038019, Lj0g3v0043039, Lj0g3v0043809, Lj0g3v0049509, Lj0g3v0056189, Lj0g3v0057689, Lj0g3v0061739, Lj0g3v0063969, Lj0g3v0063979, Lj0g3v0064119, Lj0g3v0068179, Lj0g3v0070149,
Lj0g3v0077039, Lj0g3v0077439, Lj0g3v0078479, Lj0g3v0089909, Lj0g3v0091679, Lj0g3v0095119, Lj0g3v0098639, Lj0g3v0099189, Lj0g3v0105569, Lj0g3v0105989, Lj0g3v0109099, Lj0g3v0114079, Lj0g3v0116079, Lj0g3v0120799, Lj0g3v0120999, Lj0g3v0121889, Lj0g3v0123699, Lj0g3v0125779, Lj0g3v0126499, Lj0g3v0129609, Lj0g3v0133059, Lj0g3v0134029, Lj0g3v0134819, Lj0g3v0138709, Lj0g3v0141789,
Lj0g3v0145509, Lj0g3v0153449, Lj0g3v0155449, Lj0g3v0155869, Lj0g3v0157089, Lj0g3v0162779, Lj0g3v0163959, Lj0g3v0163969, Lj0g3v0165989, Lj0g3v0177149, Lj0g3v0184739, Lj0g3v0184759, Lj0g3v0186179, Lj0g3v0186299, Lj0g3v0187209, Lj0g3v0187219, Lj0g3v0187229, Lj0g3v0189179, Lj0g3v0192429, Lj0g3v0194049, Lj0g3v0195899, Lj0g3v0200119, Lj0g3v0200899, Lj0g3v0200909, Lj0g3v0203649,
Lj0g3v0207209, Lj0g3v0209519, Lj0g3v0209529, Lj0g3v0214639, Lj0g3v0217459, Lj0g3v0217679, Lj0g3v0219639, Lj0g3v0229849, Lj0g3v0231279, Lj0g3v0236079, Lj0g3v0238309, Lj0g3v0243479, Lj0g3v0244159, Lj0g3v0245079, Lj0g3v0247709, Lj0g3v0250549, Lj0g3v0251859, Lj0g3v0254509, Lj0g3v0256819, Lj0g3v0258099, Lj0g3v0258329, Lj0g3v0261649, Lj0g3v0266749, Lj0g3v0266759, Lj0g3v0267539,
Lj0g3v0269439, Lj0g3v0269529, Lj0g3v0269789, Lj0g3v0270249, Lj0g3v0271519, Lj0g3v0271809, Lj0g3v0271979, Lj0g3v0272049, Lj0g3v0272069, Lj0g3v0274279, Lj0g3v0276509, Lj0g3v0277769, Lj0g3v0280209, Lj0g3v0281119, Lj0g3v0284239, Lj0g3v0285489, Lj1g3v0162460, Lj1g3v0264160, Lj1g3v0264350, Lj1g3v0281610, Lj1g3v0415330, Lj1g3v0841520, Lj1g3v0898820, Lj1g3v0913210, Lj1g3v0969930,
Lj1g3v0984150, Lj1g3v0984540, Lj1g3v1091160, Lj1g3v1290540, Lj1g3v1380820, Lj1g3v1604250, Lj1g3v1604260, Lj1g3v1720130, Lj1g3v1969390, Lj1g3v2035240, Lj1g3v2126030, Lj1g3v2254720, Lj1g3v2254730, Lj1g3v2295270, Lj1g3v2373660, Lj1g3v2374840, Lj1g3v2627380, Lj1g3v2811630, Lj1g3v2835950, Lj1g3v2910560, Lj1g3v3105110, Lj1g3v3137720, Lj1g3v3182320, Lj1g3v3218020, Lj1g3v3317490,
Lj1g3v3328920, Lj1g3v3329020, Lj1g3v3438860, Lj1g3v3594960, Lj1g3v3609490, Lj1g3v3641810, Lj1g3v3641820, Lj1g3v3690040, Lj1g3v3764990, Lj1g3v3835540, Lj1g3v3847030, Lj1g3v3891950, Lj1g3v3891960, Lj1g3v3902490, Lj1g3v3902870, Lj1g3v3943740, Lj1g3v4447070, Lj1g3v4554620, Lj1g3v4779510, Lj1g3v4789570, Lj1g3v4831760, Lj1g3v4913230, Lj1g3v4931590, Lj1g3v4955010, Lj1g3v4955210,
Lj1g3v5035010, Lj2g3v0000190, Lj2g3v0000200, Lj2g3v0115040, Lj2g3v0146630, Lj2g3v0462750, Lj2g3v0582820, Lj2g3v0582830, Lj2g3v0621060, Lj2g3v0634910, Lj2g3v0661330, Lj2g3v0662740, Lj2g3v0687990, Lj2g3v0690370, Lj2g3v0694720, Lj2g3v0742020, Lj2g3v0856440, Lj2g3v0889170, Lj2g3v0914610, Lj2g3v1022210, Lj2g3v1024120, Lj2g3v1172450, Lj2g3v1172630, Lj2g3v1292150, Lj2g3v1292160,
Lj2g3v1389470, Lj2g3v1536330, Lj2g3v1647750, Lj2g3v1659370, Lj2g3v1670780, Lj2g3v1729110, Lj2g3v1729120, Lj2g3v1805140, Lj2g3v1830940, Lj2g3v1984940, Lj2g3v2001450, Lj2g3v2002170, Lj2g3v2002520, Lj2g3v2015200, Lj2g3v2017570, Lj2g3v2183320, Lj2g3v2555900, Lj2g3v2571130, Lj2g3v2829850, Lj2g3v2974860, Lj2g3v3125590, Lj2g3v3130090, Lj2g3v3339560, Lj2g3v3339570, Lj3g3v0012370,
Lj3g3v0139580, Lj3g3v0247260, Lj3g3v0290230, Lj3g3v0428750, Lj3g3v0429350, Lj3g3v0718350, Lj3g3v0744680, Lj3g3v0819890, Lj3g3v0821310, Lj3g3v0828250, Lj3g3v0828260, Lj3g3v0937600, Lj3g3v0937680, Lj3g3v0965390, Lj3g3v0966520, Lj3g3v0966530, Lj3g3v1036610, Lj3g3v1261160, Lj3g3v1342670, Lj3g3v1378160, Lj3g3v1378380, Lj3g3v1407520, Lj3g3v1642100, Lj3g3v1642120, Lj3g3v1728990,
Lj3g3v1729010, Lj3g3v1729020, Lj3g3v1820540, Lj3g3v1876230, Lj3g3v1876260, Lj3g3v1953330, Lj3g3v2168410, Lj3g3v2443330, Lj3g3v2576170, Lj3g3v2665420, Lj3g3v2723810, Lj3g3v2784670, Lj3g3v2809810, Lj3g3v2887030, Lj3g3v2995590, Lj3g3v2996030, Lj3g3v3069030, Lj3g3v3237920, Lj3g3v3451350, Lj3g3v3500170, Lj3g3v3617810, Lj3g3v3639920, Lj3g3v3711310, Lj3g3v3714390, Lj4g3v0137760,
Lj4g3v0336130, Lj4g3v0336370, Lj4g3v0408370, Lj4g3v0449990, Lj4g3v0620740, Lj4g3v0632210, Lj4g3v0668120, Lj4g3v0708660, Lj4g3v0771120, Lj4g3v0816920, Lj4g3v1034370, Lj4g3v1062300, Lj4g3v1089140, Lj4g3v1090510, Lj4g3v1273830, Lj4g3v1333340, Lj4g3v1440650, Lj4g3v1440780, Lj4g3v1597110, Lj4g3v1597120, Lj4g3v1983500, Lj4g3v2172950, Lj4g3v2203570, Lj4g3v2335840, Lj4g3v2539170,
Lj4g3v2754370, Lj4g3v2871870, Lj4g3v2949810, Lj4g3v3015080, Lj4g3v3056200, Lj4g3v3115090, Lj5g3v0002160, Lj5g3v0087390, Lj5g3v0255530, Lj5g3v0404860, Lj5g3v0466010, Lj5g3v0529290, Lj5g3v0614680, Lj5g3v0629130, Lj5g3v0642780, Lj5g3v0642790, Lj5g3v0711010, Lj5g3v0790850, Lj5g3v0817370, Lj5g3v0841000, Lj5g3v0920960, Lj5g3v0921010, Lj5g3v0975890, Lj5g3v1003220, Lj5g3v1004280,
Lj5g3v1015730, Lj5g3v1017000, Lj5g3v1208030, Lj5g3v1427710, Lj5g3v1533440, Lj5g3v1548960, Lj5g3v1605520, Lj5g3v1697670, Lj5g3v1697680, Lj5g3v1697690, Lj5g3v1796890, Lj5g3v1813880, Lj5g3v1866740, Lj5g3v1988570, Lj5g3v1988580, Lj5g3v2013720, Lj5g3v2099700, Lj5g3v2099710, Lj6g3v0002290, Lj6g3v0057750, Lj6g3v0291920, Lj6g3v0435070, Lj6g3v0435090, Lj6g3v0463420, Lj6g3v0463430,
Lj6g3v0466690, Lj6g3v0777230, Lj6g3v0920760, Lj6g3v0927480, Lj6g3v0938070, Lj6g3v1049150, Lj6g3v1093450, Lj6g3v1093460, Lj6g3v1094860, Lj6g3v1175110, Lj6g3v1329840, Lj6g3v1752990, Lj6g3v1915960, Lj6g3v1946450, Lj6g3v1966840, Lj6g3v2017460, Lj6g3v2081390, Lj6g3v2168660, Ljmitog3v0000440, Ljmitog3v0000810
